Organism: Lophium mytilinum. Proteins placed by automatic annotation (unreviewed entries).

Member: 4-hydroxybenzoate polyprenyltransferase (EC 2.5.1.39). Genes: BU16DRAFT_552673 (A0A6A6QHE8)
  an all-trans-polyprenyl diphosphate + 4-hydroxybenzoate = a 4-hydroxy-3-(all-trans-polyprenyl)benzoate + diphosphate [RHEA:44504]

Pathway: terpenoid biosynthesis (secondary metabolite biosynthesis) in Lophium mytilinum.
